Ether lipid metabolism - Providencia manganoxydans
KEGG pathway pmag00565
Organism: Providencia manganoxydans (Prokaryotes > Bacteria > Enterobacteria > Providencia)
Projected from a reference pathway through KEGG orthologs, so not all of it need apply to this organism.
Only part of this genome's gene assignments is listed here.
Class: Metabolism > Lipid metabolism

## Reactions
* O-1-Alk-1-enyl-2-acyl-sn-glycero-3-phosphoethanolamine => 1-(1-Alkenyl)-sn-glycero-3-phosphoethanolamine. O-1-Alk-1-enyl-2-acyl-sn-glycero-3-phosphoethanolamine + H2O <=> 1-(1-Alkenyl)-sn-glycero-3-phosphoethanolamine + Carboxylate (R07379, EC 3.1.1.4). Catalysed by phospholipase A1/A2: pldA (JI723_18540).
* 1-Radyl-2-acyl-sn-glycero-3-phosphocholine => 1-Organyl-2-lyso-sn-glycero-3-phosphocholine. 1-Radyl-2-acyl-sn-glycero-3-phosphocholine + H2O <=> 1-Organyl-2-lyso-sn-glycero-3-phosphocholine + Carboxylate (R07387, EC 3.1.1.4). Catalysed by phospholipase A1/A2: pldA.
